Ribosome 30S subunit in Blastomonas RAC04

Genome GCF_001713435.1 (Alphaproteobacteria); 21 of 21 orthologous groups present.

- RpsA, Ribosomal protein S1 (COG0539): BSY18_RS19315 (WP_054133521.1, 570 aa)
- RpsB, Ribosomal protein S2 (COG0052): BSY18_RS07950 (WP_069050238.1, 280 aa)
- RpsC, Ribosomal protein S3 (COG0092): BSY18_RS10400 (WP_054134243.1, 232 aa)
- RpsD, Ribosomal protein S4 or related protein (COG0522): BSY18_RS11345 (WP_054134088.1, 204 aa)
- RpsE, Ribosomal protein S5 (COG0098): BSY18_RS10345 (WP_054134251.1, 237 aa)
- RpsF, Ribosomal protein S6 (COG0360): BSY18_RS02365 (WP_054134459.1, 119 aa)
- RpsG, Ribosomal protein S7 (COG0049): BSY18_RS10450 (WP_054134238.1, 156 aa)
- RpsH, Ribosomal protein S8 (COG0096): BSY18_RS10360 (WP_017670458.1, 131 aa)
- RpsI, Ribosomal protein S9 (COG0103): BSY18_RS15835 (WP_082382312.1, 171 aa)
- RpsJ, Ribosomal protein S10 (COG0051): BSY18_RS10435 (WP_017670443.1, 103 aa)
- RpsK, Ribosomal protein S11 (COG0100): BSY18_RS09770 (WP_017671843.1, 129 aa)
- RpsL, Ribosomal protein S12 (COG0048): BSY18_RS10455 (WP_017670439.1, 123 aa)
- RpsM, Ribosomal protein S13 (COG0099): BSY18_RS09775 (WP_054136223.1, 122 aa)
- RpsN, Ribosomal protein S14 (COG0199): BSY18_RS10365 (WP_054134248.1, 101 aa)
- RpsO, Ribosomal protein S15P/S13E (COG0184): BSY18_RS11050 (WP_054134136.1, 89 aa)
- RpsP, Ribosomal protein S16 (COG0228): BSY18_RS02260 (WP_069049516.1, 154 aa)
- RpsQ, Ribosomal protein S17 (COG0186): BSY18_RS10385 (WP_017670453.1, 89 aa)
- RpsR, Ribosomal protein S18 (COG0238): BSY18_RS02360 (WP_017670246.1, 74 aa)
- RpsS, Ribosomal protein S19 (COG0185): BSY18_RS10410 (WP_017670448.1, 91 aa)
- RpsT, Ribosomal protein S20 (COG0268): BSY18_RS17150 (WP_054136306.1, 87 aa)
- RpsU, Ribosomal protein S21 (COG0828): BSY18_RS05370 (WP_007688176.1, 68 aa)
